Organism: Hydrogenibacillus schlegelii. Proteins placed by automatic annotation (unreviewed entries).

Sub-pathway: L-ornithine and urea from L-arginine
Step 1 of 1: arginase (EC 3.5.3.1). Genes: SA87_05110 (A0A132N7D0)
  L-arginine + H2O = urea + L-ornithine [RHEA:20569]

Pathway: urea cycle (nitrogen metabolism) in Hydrogenibacillus schlegelii.
